MapMan bin: Chromatin organisation > organelle machinery
Species: Asparagus officinalis
Database: MapMan bin assignment (PLAZA 5.0)
Identifier: 12.6
Parent bin: Chromatin organisation
Child terms with annotated genes: Chromatin organisation > organelle machinery > SWI-B chromatin-remodeling complexes (4); Chromatin organisation > organelle machinery > plastid nucleoid-associated activities (3)

Chromatin organisation > organelle machinery > SWI-B chromatin-remodeling complexes (4):
- evm.TU.AsparagusV1_03.2289.V1.1
- evm.TU.AsparagusV1_01.1180.V1.1
- evm.TU.AsparagusV1_08.63.V1.1
- evm.TU.AsparagusV1_08.1239.V1.1

Chromatin organisation > organelle machinery > plastid nucleoid-associated activities (3):
evm.TU.AsparagusV1_04.612.V1.1 evm.TU.AsparagusV1_07.1792.V1.1 evm.TU.AsparagusV1_07.1459.V1.1
